thiazole component of thiamine pyrophosphate biosynthesis III

Organism: Oryza sativa japonica
Source: OryzaCyc PMN 17 (computationally predicted pathway/genome database)

Steps:
1. glycine + a [protein]-L-cysteine + NAD+ => ADP-5-ethyl-4-methylthiazole-2-carboxylate + nicotinamide + a [protein]-2-aminoprop-2-enoate + 3 H2O + 2 H+ (EC 2.4.2.60; RXNQT-4300)
   enzyme: cysteine-dependent adenosine diphosphate thiazole synthase, encoded by Os07g0529600
2. ADP-5-ethyl-4-methylthiazole-2-carboxylate + H2O => AMP + 4-methyl-5-(2-phosphooxyethyl)thiazole + CO2 + H+ (RXNQT-4301)
   no enzyme is linked to this step in the database

Genes (1): Os07g0529600

Identifier: PWY-6909
Pathway class: Thiazole Biosynthesis
Part of: superpathway of thiamine pyrophosphate biosynthesis III (eukaryotes)
Linked pathways: 4-methyl-5-(2-phosphooxyethyl)thiazole -> thiamine pyrophosphate biosynthesis IV (eukaryotes)
References: PMID 15326535, 7941734, 22031445, 18652458, 11575719, 17611796, 25348237

Summary:
Supporting evidence for this pathway in Oryza sativa Japonica Group: This pathway is on the list of Common Viridiplantae Pathways (CVP) generated for the COMET project, which includes pathways that are thought to be present in all or most Viridiplantae species including algae. All UPP pathways are automatically imported into databases regardless of Pathologic predictions. Summary from MetaCyc: General Background Thiamine diphosphate, also known as vitamin B1, is known to play a fundamental role in energy metabolism. It is an essential cofactor for a variety of enzymes such as transketolase, pyruvate dehydrogenase, pyruvate decarboxylase, and α-ketoglutarate dehydrogenase [PMID 15326535]. Its discovery followed from the original early research on the anti-beriberi factor found in rice bran. Beriberi, a neurological disease, was particularly prevalent in Asia, where the refining of rice resulted in the removal of the thiamine-containing husk. Thiamine is synthesized de novo by microorganisms, plants and some lower eukaryotes (e.g. Plasmodium), but not by higher eukaryotes, which must obtain it through their diet. About This Pathway Thiamine phosphate is formed by the coupling of two moieties, the pyrimidine 4-amino-2-methyl-5-(diphosphooxymethyl)pyrimidine and the thiazole 4-methyl-5-(2-phosphooxyethyl)thiazole, which are produced by two different pathways. This pathway describes the formation of the thiazole moiety in eukaryotes. Genetic studies in Saccharomyces cerevisiae have demonstrated that G3O-154 is the only gene required for thiamin thiazole formation [PMID 7941734]. The donor of the sulfur atom was elusive for a long time. It has been shown that THI4 promotes a very unusual chemical reaction in which it supplies the sulfur through an iron-dependent transfer from an internal cysteine amino acid residue (Cys-205). The reaction converts Cys-205 to 2-aminoprop-2-enoate and renders THI4 inactive. Hence, THI4 represents a single-turnover (suicide) enzyme [PMID 22031445]. Another single-turnover enzyme, 4-amino-2-methyl-5-phosphomethylpyrimidine synthase (THI5), is involved in the pyrimidine moiety formation in Saccharomyces cerevisiae (see 4-amino-2-methyl-5-diphosphomethylpyrimidine biosynthesis II). When expressed in Escherichia coli, the enzyme copurified with its product (adenylated thiazole) and two additional adenylated intermediates that shed light on its complex mechanism [PMID 18652458]. Similarly, in the plant Arabidopsis thaliana the multifunctional protein AT5G54770 is sufficient for thiazole production. While it has been shown that NAD and glycine are substrates for the enzyme, the exact source of sulfur for THI1 is still not known. The THI1 protein localizes to the chloroplasts, suggesting that this part of the pathway occurs in this organelle [PMID 11575719, 18048325, 17174261, 18332905]. However, THI1 can also localize to the mitochondria [PMID 11575719], and the downstream TPK1 and TPK2 enzymes are both cytosolic in Arabidopsis [PMID 17611796], suggesting that intermediates in the vitamin B1 biosynthesis pathway may need to be transported out of organelles for thiamine pyrophosphate synthesis to be completed. The pathway has also been shown to function in halophilic archaea, which possess a homolog of THI4 [PMID 25348237].
